Pathway: Biotin metabolism - Physeter macrocephalus (sperm whale)
KEGG pathway pcad00780
Organism: Physeter macrocephalus (sperm whale) (Eukaryotes > Animals > Mammals > Artiodactyla)
The steps and any description are KEGG's general ones. This genome's genes are matched to them by orthology.
Class: Metabolism > Metabolism of cofactors and vitamins

Reactions:
- Malonyl-[acp] methyl ester => 3-Ketoglutaryl-[acp] methyl ester. Malonyl-[acp] methyl ester + Malonyl-[acyl-carrier protein] <=> 3-Ketoglutaryl-[acp] methyl ester + CO2 + Acyl-carrier protein (R10115, EC 2.3.1.179). Catalysed by 3-oxoacyl-[acyl-carrier-protein] synthase II: OXSM (102982125).
- Glutaryl-[acp] methyl ester => 3-Ketopimeloyl-[acp] methyl ester. Glutaryl-[acp] methyl ester + Malonyl-[acyl-carrier protein] <=> 3-Ketopimeloyl-[acp] methyl ester + CO2 + Acyl-carrier protein (R10119, EC 2.3.1.179). Catalysed by 3-oxoacyl-[acyl-carrier-protein] synthase II: OXSM.
- Biotin => Biotinyl-5'-AMP. ATP + Biotin <=> Diphosphate + Biotinyl-5'-AMP (R01074, EC 6.3.4.10, 6.3.4.11, 6.3.4.15, 6.3.4.9). Catalysed by biotin---protein ligase: HLCS (102981930), 114485348.
- Biotinyl-5'-AMP => Holo-[carboxylase]. Biotinyl-5'-AMP + Apo-[carboxylase] <=> AMP + Holo-[carboxylase] (R05145, EC 6.3.4.10, 6.3.4.11, 6.3.4.15, 6.3.4.9). Catalysed by biotin---protein ligase: HLCS, 114485348.
- Biocytin => L-Lysine + Biotin. Biocytin + H2O <=> Biotin + L-Lysine (R01077, EC 3.5.1.12). Catalysed by biotinidase: BTD (102983963).
